Pentose phosphate pathway - Alteromonas algae
KEGG pathway aale00030
Organism: Alteromonas algae (Prokaryotes > Bacteria > other Gammaproteobacteria > Alteromonas)
The steps and any description are KEGG's general ones. This genome's genes are matched to them by orthology.
Only part of this genome's gene assignments is listed here.
Class: Metabolism > Carbohydrate metabolism

Pentose phosphate pathway, oxidative phase, glucose-6P => ribulose-5P (module M00006, complete in this genome)
Step 1: beta-D-Glucose 6-phosphate => D-Glucono-1,5-lactone 6-phosphate. beta-D-Glucose 6-phosphate + NADP+ <=> D-Glucono-1,5-lactone 6-phosphate + NADPH + H+ (R02736, EC 1.1.1.363, 1.1.1.49). Catalysed by glucose-6-phosphate 1-dehydrogenase: zwf (ACOJRU_10510). Alternatively: beta-D-Glucose 6-phosphate + NAD+ <=> D-Glucono-1,5-lactone 6-phosphate + NADH + H+ (R10907, EC 1.1.1.363). Catalysed by glucose-6-phosphate 1-dehydrogenase: zwf.
Step 2: D-Glucono-1,5-lactone 6-phosphate => 6-Phospho-D-gluconate. D-Glucono-1,5-lactone 6-phosphate + H2O <=> 6-Phospho-D-gluconate (R02035, EC 3.1.1.31). Catalysed by 6-phosphogluconolactonase: pgl (ACOJRU_10505).
Step 3: 6-Phospho-D-gluconate => D-Ribulose 5-phosphate. 6-Phospho-D-gluconate + NADP+ <=> D-Ribulose 5-phosphate + CO2 + NADPH + H+ (R01528, EC 1.1.1.44). Catalysed by 6-phosphogluconate dehydrogenase: gndA (ACOJRU_10460). Alternatively: 6-Phospho-D-gluconate + NAD+ <=> D-Ribulose 5-phosphate + CO2 + NADH + H+ (R10221, EC 1.1.1.343). Catalysed by 6-phosphogluconate dehydrogenase: gndA.

Pentose phosphate pathway, non-oxidative phase, fructose-6P => ribose-5P (module M00007, complete in this genome)
Step 1: D-Fructose 6-phosphate + D-Glyceraldehyde 3-phosphate <=> D-Erythrose 4-phosphate + D-Xylulose 5-phosphate (R01067, EC 2.2.1.1). Catalysed by transketolase: tkt (ACOJRU_03575).
Step 2: D-Erythrose 4-phosphate + D-Fructose 6-phosphate <=> Sedoheptulose 7-phosphate + D-Glyceraldehyde 3-phosphate. Sedoheptulose 7-phosphate + D-Glyceraldehyde 3-phosphate <=> D-Erythrose 4-phosphate + D-Fructose 6-phosphate (R08575, EC 2.2.1.2). Catalysed by transaldolase: tal (ACOJRU_13480).
Step 3: Sedoheptulose 7-phosphate + D-Glyceraldehyde 3-phosphate <=> D-Ribose 5-phosphate + D-Xylulose 5-phosphate (R01641, EC 2.2.1.1). Catalysed by transketolase: tkt.
Step 4: D-Xylulose 5-phosphate <=> D-Ribulose 5-phosphate. Reaction R01529.
Step 5: D-Ribulose 5-phosphate <=> D-Ribose 5-phosphate. D-Ribose 5-phosphate <=> D-Ribulose 5-phosphate (R01056, EC 5.3.1.6). Catalysed by ribose 5-phosphate isomerase A: rpiA (ACOJRU_13075).

Pentose phosphate pathway (Pentose phosphate cycle) (module M00004, partly present)
Step 1: beta-D-Glucose 6-phosphate => D-Glucono-1,5-lactone 6-phosphate. Reaction R02736 (zwf), as in step 1 of module M00006. Alternatively: Reaction R10907 (zwf), as in step 1 of module M00006.
Step 2: D-Glucono-1,5-lactone 6-phosphate => 6-Phospho-D-gluconate. Reaction R02035 (pgl), as in step 2 of module M00006.
Step 3: 6-Phospho-D-gluconate => D-Ribulose 5-phosphate. Reaction R01528 (gndA), as in step 3 of module M00006. Alternatively: Reaction R10221 (gndA), as in step 3 of module M00006.
Step 4: D-Ribulose 5-phosphate <=> D-Xylulose 5-phosphate. Reaction R01529.
Step 5: From the product of step 3: D-Ribulose 5-phosphate <=> D-Ribose 5-phosphate. Reaction R01056 (rpiA), as in step 5 of module M00007.
Step 6: D-Ribose 5-phosphate + D-Xylulose 5-phosphate <=> Sedoheptulose 7-phosphate + D-Glyceraldehyde 3-phosphate. Reaction R01641 (tkt), as in step 3 of module M00007.
Step 7: Sedoheptulose 7-phosphate + D-Glyceraldehyde 3-phosphate <=> D-Erythrose 4-phosphate + D-Fructose 6-phosphate. Reaction R08575 (tal), as in step 2 of module M00007.
Step 8: D-Erythrose 4-phosphate + D-Xylulose 5-phosphate <=> D-Fructose 6-phosphate + D-Glyceraldehyde 3-phosphate. Reaction R01067 (tkt), as in step 1 of module M00007.
Step 9: D-Fructose 6-phosphate <=> alpha-D-Glucose 6-phosphate. alpha-D-Glucose 6-phosphate <=> D-Fructose 6-phosphate (R13199, EC 5.3.1.9). Catalysed by glucose-6-phosphate isomerase: pgi (ACOJRU_13485).
Step 10: alpha-D-Glucose 6-phosphate <=> beta-D-Glucose 6-phosphate (R02739, EC 5.3.1.9). Catalysed by glucose-6-phosphate isomerase: pgi.

Further reactions
* D-Fructose 1,6-bisphosphate <=> D-Glyceraldehyde 3-phosphate. D-Fructose 1,6-bisphosphate <=> Glycerone phosphate + D-Glyceraldehyde 3-phosphate (R01068, EC 4.1.2.13). Catalysed by fructose-bisphosphate aldolase, class II: fbaA (ACOJRU_04035).
* 6-Phospho-D-gluconate => 2-Dehydro-3-deoxy-6-phospho-D-gluconate. 6-Phospho-D-gluconate <=> 2-Dehydro-3-deoxy-6-phospho-D-gluconate + H2O (R02036, EC 4.2.1.12). Catalysed by phosphogluconate dehydratase: edd (ACOJRU_10500).
* alpha-D-Glucose 6-phosphate <=> beta-D-Fructose 6-phosphate (R02740, EC 5.3.1.9). Catalysed by glucose-6-phosphate isomerase: pgi.
* alpha-D-Ribose 1-phosphate <=> D-Ribose 5-phosphate (R01057, EC 5.4.2.2). Catalysed by phosphoglucomutase: pgm (ACOJRU_06885).

Modules complete in this genome
* Pentose phosphate pathway, oxidative phase, glucose-6P => ribulose-5P (M00006)
* Pentose phosphate pathway, non-oxidative phase, fructose-6P => ribose-5P (M00007)
* Entner-Doudoroff pathway, glucose-6P => glyceraldehyde-3P + pyruvate (M00008)
